Regulon: Scf00036.g4293 targets
Species: Utricularia gibba
Database: PlantRegMap
Method: promoter motif matches that lie in conserved elements or pass the FunTFBS conservation filter

Targets with a functional binding site (FunTFBS) (30):
Scf00003.g711, Scf00003.g712, Scf00019.g2685, Scf00020.g2785, Scf00020.g2786, Scf00020.g2821, Scf00025.g3335, Scf00028.g3541, Scf00072.g6888, Scf00077.g7166, Scf00080.g7337, Scf00094.g8159, Scf00172.g11456, Scf00173.g11487, Scf00173.g11488, Scf00210.g12671, Scf00212.g12726, Scf00277.g14457, Scf00312.g15241, Scf00328.g15572, Scf00453.g17942, Scf00488.g18502, Scf00489.g18530, Scf00516.g18915, Scf00761.g21513,
Scf00761.g21514, Scf00769.g21591, Scf00783.g21720, Scf00837.g22123, Scf00871.g22388

Targets with a motif in a conserved element (79):
Scf00431.g17546, Scf00164.g11213, Scf00116.g9262, Scf00084.g7611, Scf00017.g2406, Scf00217.g12911, Scf00137.g10161, Scf00050.g5429, Scf00187.g11913, Scf00168.g11348, Scf00623.g20169, Scf00301.g15017, Scf00887.g22494, Scf00216.g12883, Scf00004.g744, Scf00490.g18549, Scf00209.g12621, Scf00554.g19389, Scf00651.g20477, Scf00214.g12792, Scf00190.g11982, Scf00293.g14837, Scf00960.g22976, Scf00154.g10776, Scf01296.g24432,
Scf00084.g7613, Scf00278.g14478, Scf00261.g14060, Scf00472.g18236, Scf00001.g180, Scf00029.g3710, Scf00344.g15914, Scf01232.g24250, Scf00840.g22160, Scf00425.g17443, Scf00482.g18378, Scf00018.g2602, Scf00607.g20027, Scf00140.g10257, Scf00131.g9927, Scf00086.g7673, Scf00264.g14127, Scf01171.g24031, Scf00926.g22762, Scf00374.g16505, Scf01136.g23876, Scf00212.g12744, Scf00645.g20414, Scf00083.g7546, Scf00204.g12458,
Scf00081.g7434, Scf00190.g11981, Scf00091.g7986, Scf00457.g18016, Scf00733.g21255, Scf00195.g12142, Scf00978.g23075, Scf00462.g18092, Scf00940.g22839, Scf00184.g11796, Scf00010.g1664, Scf00328.g15574, Scf00505.g18752, Scf00497.g18633, Scf00153.g10734, Scf00117.g9331, Scf00314.g15281, Scf00015.g2198, Scf00667.g20636, Scf00768.g21580, Scf00768.g21581, Scf00719.g21110, Scf00643.g20393, Scf00017.g2440, Scf00733.g21257,
Scf00155.g10823, Scf00354.g16122, Scf00141.g10325, Scf00069.g6721
